# Naphthalene degradation - Streptomyces cyaneochromogenes
KEGG pathway scya00626
Organism: Streptomyces cyaneochromogenes (Prokaryotes > Bacteria > Actinomycetota > Streptomyces)
Projected from a reference pathway through KEGG orthologs, so not all of it need apply to this organism.
Class: Metabolism > Xenobiotics biodegradation and metabolism

Reactions:
  1-Hydroxymethylnaphthalene => 1-Naphthaldehyde. 1-Hydroxymethylnaphthalene + NAD+ <=> 1-Naphthaldehyde + NADH + H+ (R06917, EC 1.1.1.1). Catalysed by S-(hydroxymethyl)glutathione dehydrogenase / alcohol dehydrogenase: EJ357_09670, EJ357_13560; alcohol dehydrogenase, propanol-preferring: EJ357_16490, EJ357_43780, EJ357_44465, EJ357_44855.
  (2-Naphthyl)methanol => 2-Naphthaldehyde. (2-Naphthyl)methanol + NAD+ <=> 2-Naphthaldehyde + NADH + H+ (R06927, EC 1.1.1.1). Catalysed by S-(hydroxymethyl)glutathione dehydrogenase / alcohol dehydrogenase: EJ357_09670, EJ357_13560; alcohol dehydrogenase, propanol-preferring: EJ357_16490, EJ357_43780, EJ357_44465, EJ357_44855.
